Organism: Allolucifera butyrica. Proteins placed by automatic annotation (unreviewed entries).

Sub-pathway: sn-glycerol 3-phosphate from glycerol
Step 1 of 1: glycerol kinase (EC 2.7.1.30). Genes: glpK (LUCI_0659, A0A498R2Q5)
  glycerol + ATP = sn-glycerol 3-phosphate + ADP + H(+) [RHEA:21644]

Pathway: glycerol degradation via glycerol kinase pathway (polyol metabolism) in Allolucifera butyrica.
